Protein modification > phosphorylation > protein serine/threonine phosphatase superfamily > PPP Fe-Zn-dependent phosphatase families > PPKL-class phosphatase (BSU/BSL)
Spirodela polyrhiza, MapMan bin assignment (PLAZA 5.0)

Identifier: 18.4.25.1.7
Parent bin: Protein modification > phosphorylation > protein serine/threonine phosphatase superfamily > PPP Fe-Zn-dependent phosphatase families

Genes assigned to this bin (3):
- Spipo6G0007500
- Spipo24G0032300
- Spipo3G0087900
